A KEGG organism pathway
Organism: Xiphophorus maculatus (southern platyfish) (Eukaryotes > Animals > Fishes > other Teleostei)
Derived from the reference map by orthology, which does not show that the pathway is active here.

## Interactions and regulation (reference wiring, genes placed by orthology)
* rspo1 group (rspo1, rspo2, rspo4, rspo3) is linked to lgr4/lgr5/lgr6 (relation type not given).
* rspo1 group inhibits rnf43 and znrf3.
* znrf3 inhibits fzd3a group (fzd3a, fzd4, fzd6, fzd9b, fzd10, 102232337 [FZD3]).
* rnf43 inhibits fzd3a group.
* porcn/102217940 [PORCN] activates wnt2ba group (wnt2ba, wnt2, wnt3, wnt3a, wnt4, wnt4b, wnt5a, wnt6b, wnt9b, wnt9a, wnt10b, wnt10a, wnt11, wnt16, wnt1, 102229429 [WNT2]).
* wnt2ba group activates fzd3a group and lrp6/lrp5.
* lrp6/lrp5 binds fzd3a group.
* dand5 inhibits wnt2ba group.
* notum1a/notum2/notum1b inhibits wnt2ba group.
* sfrp1a group (sfrp1a, sfrp2, sfrp2l, frzb, sfrp5) inhibits wnt2ba group and fzd3a group.
* prkaca group (prkaca, prkacba, prkacaa, prkacbb) binds psen1.
* prkaca group inhibits gsk3ba.
* prkaca group phosphorylates ctnnb1/102234936 [CTNNB1].
* gsk3ba binds gbp.
* gsk3ba inhibits ctnnb1/102234936 [CTNNB1] by phosphorylation.
* ctnnb1/102234936 [CTNNB1] activates tcf7 group (tcf7, tcf7l1b, tcf7l2, lef1, 111610761 [TCF7], 102218641 [TCF7L1], 111609564 [LEF1]).
* tcf7 group induces expression of mych/myca/102229551 [MYC], jun, ccnd1 group (ccnd1, ccndx, ccnd2a, ccnd3) and ppardb.
* psen1 activates ctnnb1/102234936 [CTNNB1].
* csnk1a1 binds axin1/axin2/102228925 [AXIN1] and ctnnb1/102234936 [CTNNB1].
* axin1/axin2/102228925 [AXIN1] binds csnk1e, gsk3ba, apc/apc2 and ctnnb1/102234936 [CTNNB1].
* apc/apc2 binds ctnnb1/102234936 [CTNNB1].
* lzts2/102232974 [LZTS2] inhibits ctnnb1/102234936 [CTNNB1].
* map3k7/102232287 [MAP3K7] phosphorylates nlk2/nlk1.
* nlk2/nlk1 inhibits tcf7 group by phosphorylation.
* sirt1 inhibits ctnnb1/102234936 [CTNNB1].
* chd8 inhibits ctnnb1/102234936 [CTNNB1].
* ruvbl1 binds tcf7 group and ctnnb1/102234936 [CTNNB1].
* smad4a activates tcf7 group.
* crebbpa group (crebbpa, ep300a, crebbpb, ep300b) binds tcf7 group.
* sost inhibits lrp6/lrp5.
* bambia activates lrp6/lrp5 and fzd3a group by binding.
* apcdd1l/102222827 [APCDD1] inhibits wnt2ba group and lrp6/lrp5.
* tp53 acts indirectly on siah1.
* siah1 binds cacybp and ctnnb1/102234936 [CTNNB1].
* cacybp binds skp1.
* skp1 binds tbl1x/tbl1xr1a/102225453 [TBL1].
* tbl1x/tbl1xr1a/102225453 [TBL1] binds apc/apc2.
* tbl1x/tbl1xr1a/102225453 [TBL1] ubiquitinates ctnnb1/102234936 [CTNNB1].
* apc/apc2 binds skp1.
* fbxw11a ubiquitinates ctnnb1/102234936 [CTNNB1].
* fbxw11a binds skp1.
* skp1 binds cul1.
* cul1 binds rbx1.
* ctnnbip1 inhibits ctnnb1/102234936 [CTNNB1].
* sox17 inhibits tcf7 group.
* ctbp1/ctbp2a/ctbp2l inhibits tcf7 group.
* tle2a group (tle2a, tle3, tle3a, tle2b, tle1, 102227775 [GRO]) inhibits tcf7 group.
* prickle2b group (prickle2b, prickle3, prickle1b, prickle1a, 102217015 [PRICKLE]) binds vangl2 group (vangl2, vangl1, 102217702 [VANGL], 102218175 [VANGL]).
* rhoab group (rhoab, 102222710 [RHOA], 102229174 [RHOA], 102233685 [RHOA], 102234531 [RHOA]) acts indirectly on mapk8b group (mapk8b, mapk10, mapk8a, mapk9).
* rhoab group dissociates from daam2/daam1a/102216916 [DAAM].
* rhoab group activates rock2a/102230495 [ROCK2].
* wnt11 activates fzd3a group.
* fzd3a group binds gpc4, ror1 and ryk.
* rac2 group (rac2, rac3b, 102216748 [RAC1], 102217008 [RAC1], 102217124 [RAC1], 102218748 [RAC1], 102226330 [RAC1]) activates mapk8b group.
* wnt5a activates fzd3a group.
* fzd3a group acts indirectly on plcb3 group (plcb3, plcb4, plcb1l, plcb2, 102217878 [PLCB]).
* plcb3 group is linked to camk2b2 group (camk2b2, camk2g2, camk2b1, camk2d1, camk2a, camk2d2, 102233374 [CAMK2]), ppp3cca group (ppp3cca, ppp3ccb, ppp3ca, ppp3cb, ppp3r1, 102218689 [PPP3C]) and prkcab group (prkcab, prkcaa, prkcbb, prkcg, 102228928 [PRKCB]) via Calcium cation.
* ppp3cca group dephosphorylates nfatc2a group (nfatc2a, nfatc3a, nfatc4, 102224478 [NFATC1], 102237484 [NFATC1], 102231091 [NFATC2], 102223251 [NFATC3]).

## Genes
* 102217940: protein-serine O-palmitoleoyltransferase porcupine [K00181; EC 2.3.1.250]
* porcn (102227294): protein-serine O-palmitoleoyltransferase porcupine isoform X1 [K00181; EC 2.3.1.250]
* wnt2ba (102218548): protein Wnt-2b-A [K00182]
* wnt2 (102227063): protein Wnt-2 [K00182]
* 102229429: protein Wnt-2b-A [K00182]
* wnt3 (102217483): wingless-type MMTV integration site family, member 3 [K00312]
* wnt3a (102229522): wingless-type MMTV integration site family, member 3 [K00312]
* wnt4 (102232798): wingless-type MMTV integration site family, member 4 [K00408]
* wnt4b (102236316): wingless-type MMTV integration site family, member 4 [K00408]
* wnt5a (102225926): protein Wnt-5a-like [K00444]
* wnt6b (102234174): wingless-type MMTV integration site family, member 6 [K00445]
* wnt9b (102223878): wingless-type MMTV integration site family, member 9 [K01064]
* wnt9a (102226011): wingless-type MMTV integration site family, member 9 [K01064]
* wnt10b (102225187): wingless-type MMTV integration site family, member 10 [K01357]
* wnt10a (102234428): wingless-type MMTV integration site family, member 10 [K01357]
* wnt11 (102220098): wingless-type MMTV integration site family, member 11 [K01384]
* wnt16 (102232574): wingless-type MMTV integration site family, member 16 [K01558]
* dand5 (102238068): cerberus 1 [K01645]
* apc (102216614): adenomatous polyposis coli protein [K02085]
* apc2 (102228122): adenomatous polyposis coli protein 2 [K02085]
* ctnnb1 (102233058): catenin beta-1 [K02105]
* 102234936: catenin beta-1-like [K02105]
* 102228925: axin-1-like isoform X1 [K02157]
* axin1 (102232266): axin-1 [K02157]
* sfrp1a (102218206): secreted frizzled-related protein 1 [K02166]
* sfrp2 (102216431): secreted frizzled-related protein 2 [K02176]
* sfrp2l (102229158): secreted frizzled-related protein 2 [K02176]
* sfrp5 (102222357): secreted frizzled-related protein 5 [K02222]
* fzd3a (102224969): frizzled 3 [K02329]
* 102232337: frizzled 3 [K02329]
* fzd4 (102223471): frizzled-4 [K02354]
* fzd6 (102217789): frizzled 6 [K02376]
* tcf7 (102221228): transcription factor 7 isoform X1 [K02620]
* 111610761: transcription factor 7-like [K02620]
* prkcab (102227289): protein kinase C alpha type isoform X1 [K02677; EC 2.7.11.13]
* prkcaa (102228309): protein kinase C alpha type isoform X2 [K02677; EC 2.7.11.13]
* fzd9b (102224377): frizzled-9 [K02842]
* fzd10 (102236260): frizzled-10 [K02842]
* lrp6 (102227364): low-density lipoprotein receptor-related protein 6 [K03068]
* lrp5 (102227455): low-density lipoprotein receptor-related protein 5 [K03068]
* gsk3ba (102224919): glycogen synthase kinase-3 beta isoform X2 [K03083; EC 2.7.11.26]
* skp1 (102221489): S-phase kinase-associated protein 1 [K03094]
* gbp (111608053): frequently rearranged in advanced T-cell lymphomas 2 [K03096]
* 102221217: casein kinase II subunit alpha-like [K03097; EC 2.7.11.1]
* 102221937: casein kinase II subunit alpha'-like [K03097; EC 2.7.11.1]
* 102233830: casein kinase II subunit alpha [K03097; EC 2.7.11.1]
* csnk2a2b (102236226): casein kinase II subunit alpha' [K03097; EC 2.7.11.1]
* csnk2b (102217403): casein kinase II subunit beta [K03115]
* 102232864: casein kinase II subunit beta-like [K03115]
* wnt1 (102224929): wingless-type MMTV integration site family, member 1 [K03209]
* nkd1 (102229725): protein naked cuticle homolog 1 [K03213]
* nkd2b (102237110): protein naked cuticle homolog 2 isoform X1 [K03213]
* 102225829: CXXC-type zinc finger protein 5-like [K03344]
* cxxc4 (102236773): CXXC-type zinc finger protein 4 [K03344]
* senp2 (102235471): sentrin-specific protease 2-like [K03345; EC 3.4.22.68]
* cul1 (102238349): cullin 1 [K03347]
* fbxw11a (102230173): F-box/WD repeat-containing protein 11 isoform X1 [K03362]
* rbx1 (102233269): E3 ubiquitin-protein ligase RBX1 [K03868; EC 2.3.2.32]
* lgr5 (102237482): leucine-rich repeat-containing G protein-coupled receptor 5 [K04308]
* lgr4 (102229023): leucine-rich repeat-containing G protein-coupled receptor 4 [K04309]
* prkaca (102225635): cAMP-dependent protein kinase catalytic subunit alpha [K04345; EC 2.7.11.11]
* prkacba (102230273): cAMP-dependent protein kinase catalytic subunit beta isoform X1 [K04345; EC 2.7.11.11]
* prkacaa (102230641): cAMP-dependent protein kinase catalytic subunit alpha isoform X3 [K04345; EC 2.7.11.11]
* prkacbb (102237217): cAMP-dependent protein kinase catalytic subunit beta-like isoform X2 [K04345; EC 2.7.11.11]
* ppp3cca (102217279): serine/threonine-protein phosphatase 2B catalytic subunit gamma isoform-like isoform X1 [K04348; EC 3.1.3.16]
* 102218689: serine/threonine-protein phosphatase 2B catalytic subunit alpha isoform isoform X1 [K04348; EC 3.1.3.16]
* ppp3ccb (102229803): serine/threonine-protein phosphatase 2B catalytic subunit alpha isoform-like isoform X2 [K04348; EC 3.1.3.16]
* ppp3ca (102231182): serine/threonine-protein phosphatase 2B catalytic subunit alpha isoform-like isoform X1 [K04348; EC 3.1.3.16]
* ppp3cb (102235928): serine/threonine-protein phosphatase 2B catalytic subunit alpha isoform-like isoform X1 [K04348; EC 3.1.3.16]
* mych (102220374): transcriptional regulator Myc-2-like [K04377]
* myca (102224917): myc proto-oncogene protein [K04377]
* 102229551: transcriptional regulator Myc-B-like [K04377]
* axin2 (102216583): axin-2 [K04385]
* 102216748: ras-related C3 botulinum toxin substrate 1-like [K04392]
* 102217008: ras-related C3 botulinum toxin substrate 1-like [K04392]
* 102217124: ras-related C3 botulinum toxin substrate 1-like [K04392]
* 102218748: ras-related C3 botulinum toxin substrate 1-like [K04392]
* 102226330: ras-related C3 botulinum toxin substrate 1 [K04392]
* map3k7 (102226534): mitogen-activated protein kinase kinase kinase 7 isoform X1 [K04427; EC 2.7.11.25]
* 102232287: mitogen-activated protein kinase kinase kinase 7-like isoform X1 [K04427; EC 2.7.11.25]
* mapk8b (102221148): mitogen-activated protein kinase 8 isoform X1 [K04440; EC 2.7.11.24]
* mapk10 (102226476): mitogen-activated protein kinase 10 isoform X1 [K04440; EC 2.7.11.24]
* mapk8a (102234094): mitogen-activated protein kinase 8-like isoform X3 [K04440; EC 2.7.11.24]
* mapk9 (102237237): mitogen-activated protein kinase 9-like isoform X1 [K04440; EC 2.7.11.24]
* 102224478: nuclear factor of activated T-cells, cytoplasmic 1 isoform X1 [K04446]
* 102237484: nuclear factor of activated T-cells, cytoplasmic 1-like [K04446]
* jun (102230050): transcription factor AP-1 [K04448]
* jun (102234665): transcription factor AP-1-like [K04448]
* tp53 (102219062): cellular tumor antigen p53 [K04451]
* nlk2 (102231789): serine/threonine-protein kinase NLK [K04468; EC 2.7.11.24]
* nlk1 (102233188): serine/threonine-protein kinase NLK2-like [K04468; EC 2.7.11.24]
* 102218641: transcription factor 7-like 1-A isoform X1 [K04490]
* tcf7l1b (102234111): transcription factor 7-like 1-A isoform X1 [K04490]
* tcf7l2 (102216716): transcription factor 7-like 2 isoform X10 [K04491]
* lef1 (102226301): lymphoid enhancer-binding factor 1 isoform X3 [K04492]
* 111609564: lymphoid enhancer-binding factor 1-like [K04492]
* ctnnbip1 (102229881): beta-catenin-interacting protein 1 (inhibitor of beta-catenin and Tcf-4) [K04493]
* chd8 (102220207): chromodomain-helicase-DNA-binding protein 8 isoform X1 [K04494; EC 5.6.2.-]
* sox17 (102225699): transcription factor SOX-17 [K04495]
* ctbp1 (102217139): C-terminal-binding protein 1-like isoform X1 [K04496; EC 1.1.1.428]
* ctbp1 (102218513): C-terminal-binding protein 1 [K04496; EC 1.1.1.428]
* ctbp2a (102222623): C-terminal-binding protein 2-like isoform X1 [K04496; EC 1.1.1.428]
* ctbp2l (102226960): C-terminal-binding protein 2 isoform X1 [K04496; EC 1.1.1.428]
* tle2a (102217398): transducin-like enhancer protein 1 isoform X1 [K04497]
* tle3 (102219256): transducin-like enhancer protein 3 isoform X5 [K04497]
* tle3a (102219412): transducin-like enhancer protein 3-B isoform X4 [K04497]
* tle2b (102222156): transducin-like enhancer protein 4 isoform X1 [K04497]
* 102227775: transducin-like enhancer protein 4 isoform X2 [K04497]
* tle1 (102231652): transducin-like enhancer protein 1 isoform X1 [K04497]
* crebbpa (102221134): CREB-binding protein-like isoform X1 [K04498; EC 2.3.1.48]
* ep300a (102226082): histone acetyltransferase p300-like isoform X1 [K04498; EC 2.3.1.48]
* crebbpb (102230576): CREB-binding protein isoform X4 [K04498; EC 2.3.1.48]
* ep300b (102235592): histone acetyltransferase p300 isoform X1 [K04498; EC 2.3.1.48]
* ruvbl1 (102231677): ruvB-like 1 [K04499; EC 5.6.2.4]
* smad4a (102228719): mothers against decapentaplegic homolog 4-like isoform X1 [K04501]
* ccnd1 (102233074): G1/S-specific cyclin-D1 [K04503]
* ppardb (102219133): peroxisome proliferator-activated receptor delta [K04504]
* psen1 (102224517): presenilin 1 [K04505; EC 3.4.23.-]
* siah1 (102232686): E3 ubiquitin-protein ligase SIAH1 isoform X1 [K04506; EC 2.3.2.27]
* cacybp (102216633): calcyclin binding protein [K04507]
* 102225453: F-box-like/WD repeat-containing protein TBL1XR1 [K04508]
* tbl1x (102227593): F-box-like/WD repeat-containing protein TBL1X [K04508]
* tbl1xr1a (102236535): F-box-like/WD repeat-containing protein TBL1XR1 [K04508]
* 102217702: vang-like [K04510]
* 102218175: vang-like [K04510]
* vangl2 (102231827): vang-like [K04510]
* vangl1 (102233184): vang-like [K04510]
* 102217015: prickle [K04511]
* prickle2b (102224960): prickle [K04511]
* prickle3 (102230416): prickle [K04511]
* prickle1b (102237424): prickle [K04511]
* prickle1a (102238280): prickle [K04511]
* 102216916: disheveled-associated activator of morphogenesis 1-like isoform X1 [K04512]
* daam2 (102220853): disheveled-associated activator of morphogenesis 2 isoform X3 [K04512]
* daam1a (102232029): disheveled-associated activator of morphogenesis 1 [K04512]
* 102222710: transforming protein RhoA [K04513]
* rhoab (102225527): rho-related GTP-binding protein RhoA-B-like [K04513]
* 102229174: rho-related GTP-binding protein RhoA-D [K04513]
* 102233685: transforming protein RhoA-like [K04513]
* 102234531: rho-related GTP-binding protein RhoA-C [K04513]
* camk2b2 (102218714): calcium/calmodulin-dependent protein kinase type II subunit beta isoform X2 [K04515; EC 2.7.11.17]
* camk2g2 (102219759): calcium/calmodulin-dependent protein kinase type II subunit gamma-like isoform X6 [K04515; EC 2.7.11.17]
* camk2b1 (102220084): calcium/calmodulin-dependent protein kinase type II delta chain isoform X1 [K04515; EC 2.7.11.17]
* camk2d1 (102220401): calcium/calmodulin-dependent protein kinase type II delta 1 chain isoform X1 [K04515; EC 2.7.11.17]
* camk2a (102222103): calcium/calmodulin-dependent protein kinase type II subunit alpha [K04515; EC 2.7.11.17]
* 102233374: calcium/calmodulin-dependent protein kinase type II subunit gamma isoform X11 [K04515; EC 2.7.11.17]
* camk2d2 (102238314): calcium/calmodulin-dependent protein kinase type II delta 2 chain isoform X3 [K04515; EC 2.7.11.17]
* celsr1a (102227941): cadherin EGF LAG seven-pass G-type receptor 1 [K04600]
* celsr2 (102220854): cadherin EGF LAG seven-pass G-type receptor 2 [K04601]
* celsr3 (102237775): cadherin EGF LAG seven-pass G-type receptor 3 [K04602]
* ror1 (102231947): inactive tyrosine-protein kinase transmembrane receptor ROR1 [K05122; EC 2.7.10.1]
* ryk (102223728): tyrosine-protein kinase RYK isoform X1 [K05128; EC 2.7.10.1]
* 102217878: 1-phosphatidylinositol 4,5-bisphosphate phosphodiesterase beta-1-like [K05858; EC 3.1.4.11]
* plcb3 (102219479): 1-phosphatidylinositol 4,5-bisphosphate phosphodiesterase beta-3-like [K05858; EC 3.1.4.11]
* plcb4 (102223820): 1-phosphatidylinositol 4,5-bisphosphate phosphodiesterase beta-4 isoform X1 [K05858; EC 3.1.4.11]
* plcb1l (102224078): 1-phosphatidylinositol 4,5-bisphosphate phosphodiesterase beta-1 [K05858; EC 3.1.4.11]
* plcb2 (102230660): 1-phosphatidylinositol 4,5-bisphosphate phosphodiesterase beta-2 [K05858; EC 3.1.4.11]
* ppp3r1 (102218918): calcineurin subunit B type 1 [K06268]
* rac2 (102225118): Ras-related C3 botulinum toxin substrate 2 [K07860]
* rac3b (102224880): Ras-related C3 botulinum toxin substrate 3 [K07861]
* gpc4 (102234901): glypican 4 [K08110]
* lgr6 (102237121): leucine-rich repeat-containing G protein-coupled receptor 6 [K08399]
* csnk1a1 (102223425): casein kinase I isoform X1 [K08957; EC 2.7.11.1]
* csnk1e (102232548): casein kinase I [K08960; EC 2.7.11.1]
* csnk1e (102235963): casein kinase I-like [K08960; EC 2.7.11.1]
* ccndx (102220824): G1/S-specific cyclin-D2-like [K10151]
* ccnd2a (102230338): G1/S-specific cyclin-D2-like isoform X1 [K10151]
* ccnd3 (102221373): G1/S-specific cyclin-D3 [K10152]
* bambia (102233180): BMP and activin membrane-bound inhibitor [K10162]
* sirt1 (102222322): NAD-dependent protein deacetylase sirtuin-1 [K11411; EC 2.3.1.286]
* rnf43 (102232285): E3 ubiquitin-protein ligase RNF43 [K15694; EC 2.3.2.27]
* znrf3 (102219058): E3 ubiquitin-protein ligase ZNRF3 isoform X1 [K16273; EC 2.3.2.27]
* sost (102216550): sclerostin [K16834]
* 102231091: nuclear factor of activated T-cells, cytoplasmic 2 [K17332]
* nfatc2a (102233108): nuclear factor of activated T-cells, cytoplasmic 2 isoform X1 [K17332]
* 102223251: nuclear factor of activated T-cells, cytoplasmic 3-like [K17333]
* nfatc3a (102228952): nuclear factor of activated T-cells, cytoplasmic 3 [K17333]
* nfatc4 (102220405): nuclear factor of activated T-cells, cytoplasmic 4 [K17334]
* rock2a (102226221): rho-associated protein kinase 2 [K17388; EC 2.7.11.39]
* 102230495: rho-associated protein kinase 2-like isoform X1 [K17388; EC 2.7.11.39]
* rspo1 (102231339): R-spondin 1 [K19471]
* invs (102226426): inversin [K19626]
* 102228928: protein kinase C beta type-like isoform X1 [K19662; EC 2.7.11.13]
* prkcbb (102235758): protein kinase C beta type isoform X1 [K19662; EC 2.7.11.13]
* prkcg (102229029): protein kinase C gamma type-like isoform X1 [K19663; EC 2.7.11.13]
* notum1a (102222091): palmitoleoyl-protein carboxylesterase NOTUM [K19882; EC 3.1.1.98]
* notum2 (102226987): carboxylesterase notum2-like [K19882; EC 3.1.1.98]
* notum1b (102232482): palmitoleoyl-protein carboxylesterase notum1a-like [K19882; EC 3.1.1.98]
* ankrd6b (102222630): ankyrin repeat domain-containing protein 6 isoform X2 [K21435]
* ankrd6a (102232807): ankyrin repeat domain-containing protein 6-like [K21435]
* ccn4a (102235633): WNT1-inducible-signaling pathway protein 1 [K22471]
* rspo2 (102225264): R-spondin 2 [K23097]
* rspo4 (102227102): R-spondin 2 [K23097]
* rspo3 (102232274): R-spondin-3-like [K23098]
* cby1 (102235434): protein chibby 1 [K23402]
* smad3b (102218118): mothers against decapentaplegic homolog 3 [K23605]
* 102235393: mothers against decapentaplegic homolog 3 [K23605]
* frzb (102221652): secreted frizzled-related protein 3 [K25481]
* ccdc88c (102218395): protein Daple [K25811]
* 102222827: protein APCDD1-like [K25812]
* apcdd1l (102231348): protein APCDD1-like isoform X1 [K25812]
* lzts2 (102218841): leucine zipper putative tumor suppressor 2 [K26471]
* 102232974: leucine zipper putative tumor suppressor 2 [K26471]

This pathway is Wnt signaling pathway - Xiphophorus maculatus (southern platyfish).
KEGG pathway xma04310
Class: Environmental Information Processing > Signal transduction

Wnt proteins are secreted morphogens that are required for basic developmental processes, such as cell-fate specification, progenitor-cell proliferation and the control of asymmetric cell division, in many different species and organs. There are at least three different Wnt pathways: the canonical pathway, the planar cell polarity (PCP) pathway and the Wnt/Ca2+ pathway. In the canonical Wnt pathway, the major effect of Wnt ligand binding to its receptor is the stabilization of cytoplasmic beta-catenin through inhibition of the bea-catenin degradation complex. Beta-catenin is then free to enter the nucleus and activate Wnt-regulated genes through its interaction with TCF (T-cell factor) family transcription factors and concomitant recruitment of coactivators. Planar cell polarity (PCP) signaling leads to the activation of the small GTPases RHOA (RAS homologue gene-family member A) and RAC1, which activate the stress kinase JNK (Jun N-terminal kinase) and ROCK (RHO-associated coiled-coil-containing protein kinase 1) and leads to remodelling of the cytoskeleton and changes in cell adhesion and motility. WNT-Ca2+ signalling is mediated through G proteins and phospholipases and leads to transient increases in cytoplasmic free calcium that subsequently activate the kinase PKC (protein kinase C) and CAMKII (calcium calmodulin mediated kinase II) and the phosphatase calcineurin.
